MapMan bin: Cell wall organisation > hemicellulose > xylan > biosynthesis > glucuronosyltransferase activities
Species: Zea mays
Database: MapMan bin assignment (MapMan store resource 537)
Identifier: 21.2.2.1.2
Parent bin: Cell wall organisation > hemicellulose > xylan > biosynthesis
Child terms with annotated genes: Cell wall organisation > hemicellulose > xylan > biosynthesis > glucuronosyltransferase activities > glucuronosyltransferase (GUX) (6); Cell wall organisation > hemicellulose > xylan > biosynthesis > glucuronosyltransferase activities > glucuronoxylan glucuronosyltransferase (IRX7) (2)

Cell wall organisation > hemicellulose > xylan > biosynthesis > glucuronosyltransferase activities > glucuronosyltransferase (GUX) (6):
LOC100191941, LOC100193311, LOC100272808, LOC100286027, LOC103627281, LOC103652398

Cell wall organisation > hemicellulose > xylan > biosynthesis > glucuronosyltransferase activities > glucuronoxylan glucuronosyltransferase (IRX7) (2):
LOC100383044, LOC100381534
